UDP-N-acetyl-alpha-D-glucosamine biosynthesis in Ordospora colligata OC4

Class: Nucleotide-sugar biosynthesis. Proteins placed by automatic annotation (unreviewed entries).

Sub-pathway: alpha-D-glucosamine 6-phosphate from D-fructose 6-phosphate
Step 1 of 1: glutamine--fructose-6-phosphate transaminase (isomerizing) (EC 2.6.1.16). Genes: M896_081250 (A0A0B2UJI4)
  D-fructose 6-phosphate + L-glutamine = D-glucosamine 6-phosphate + L-glutamate [RHEA:13237]
